Murein Recycling in Pseudooceanicola nanhaiensis DSM 18065
Subsystem of EMBL GEMs Pseudooceanicola nanhaiensis DSM 18065, a genome-scale metabolic model of Pseudooceanicola nanhaiensis DSM 18065. It holds 17 reactions and 23 genes.
The model file names no subsystems; reactions are grouped by the subsystem or pathway that their identifiers have in BiGG, VMH, KEGG or MetaCyc, so a group may be only a fragment of its pathway.

reaction | equation | compartment | EC | gene rule | PMID
Murein D,D-endopeptidase (murein5px4p) (periplasm) | H2O + Two disacharide linked murein units, pentapeptide crosslinked tetrapeptide (A2pm->D-ala) (middle of chain) => Two linked disacharide pentapeptide and tetrapeptide murein units (uncrosslinked, middle of chain) | periplasm | - | mepA or WP_036539929.1 | -
Murein D,D-endopeptidase (murein4px4px4p) (periplasm) | H2O + Three disacharide linked murein units (tetrapeptide crosslinked tetrapeptide (A2pm->D-ala) & tetrapeptide corsslinked tetrapeptide (A2pm->D-ala)) (middle of chain) => Three disacharide linked murein units (tetrapeptide crosslinked tetrapeptide (A2pm->D-ala), one uncrosslinked tetrapaptide) (middle of chain) | periplasm | - | mepA or WP_036539929.1 | -
Murein lytic transglycosylase (murein4px4p4p) (periplasm) | Three disacharide linked murein units (tetrapeptide crosslinked tetrapeptide (A2pm->D-ala), one uncrosslinked tetrapaptide) (middle of chain) => N-Acetyl-D-glucosamine(anhydrous)N-Acetylmuramyl-tetrapeptide + Two disacharide linked murein units, tetrapeptide corsslinked tetrapeptide (A2pm->D-ala) (middle of chain) | periplasm | - | Q344_RS0100685 or Q344_RS0100750 or WP_028286974.1 or Q344_RS0117285 or WP_036538129.1 or Q344_RS23800 or WP_084178471.1 | -
N-Acetyl-D-glucosamine(anhydrous)N-Acetylmuramyl-tetrapeptide amidase (periplasm) | N-Acetyl-D-glucosamine(anhydrous)N-Acetylmuramyl-tetrapeptide + H2O => L-alanine-D-glutamate-meso-2,6-diaminoheptanedioate-D-alanine + N-Acetyl-D-glucosamine(anhydrous)N-Acetylmuramic acid | periplasm | - | Q344_RS0116460 | -
Tetrapeptide L,D-carboxypeptidase (periplasm) | L-alanine-D-glutamate-meso-2,6-diaminoheptanedioate-D-alanine + H2O => L-alanine-D-glutamate-meso-2,6-diaminoheptanedioate + D-Alanine | periplasm | - | - | -
Tetrapeptide (LalaDgluMdapDala) transport via ABC system (periplasm) | ATP [cytosol] + H2O [cytosol] + L-alanine-D-glutamate-meso-2,6-diaminoheptanedioate-D-alanine [periplasm] => L-alanine-D-glutamate-meso-2,6-diaminoheptanedioate-D-alanine [cytosol] + ADP [cytosol] + H+ [cytosol] + Phosphate [cytosol] | several | - | (Q344_RS0104255 and Q344_RS0105020 and Q344_RS0111480 and Q344_RS0111560 and Q344_RS0115020) or (Q344_RS0104255 and Q344_RS0105020 and Q344_RS0111480 and Q344_RS0111560 and Q344_RS0105025) | -
Tetrapeptide L,D-carboxypeptidase | L-alanine-D-glutamate-meso-2,6-diaminoheptanedioate-D-alanine + H2O => L-alanine-D-glutamate-meso-2,6-diaminoheptanedioate + D-Alanine | cytosol | - | - | -
L-alanyl-gamma-D-glutamyl-meso-diaminopimelate hydrolase | L-alanine-D-glutamate-meso-2,6-diaminoheptanedioate + H2O => Meso-2,6-Diaminoheptanedioate + L-alanine-D-glutamate | cytosol | - | - | -
L-alanyl-gamma-glutamate epimerase | L-alanine-D-glutamate <=> L-alanine-L-glutamate | cytosol | 5.1.1.20 | dgcA | -
L-alanyl-gamma-L-glutamate peptidase | L-alanine-L-glutamate + H2O => L-Alanine + L-Glutamate | cytosol | 3.4.13.18 | - | -
Murein D,D-endopeptidase (murein4px4p) (periplasm) | H2O + Two disacharide linked murein units, tetrapeptide corsslinked tetrapeptide (A2pm->D-ala) (middle of chain) => Two linked disacharide tetrapeptide murein units (uncrosslinked, middle of chain) | periplasm | - | mepA or WP_036539929.1 | -
Murein lytic transglycosylase (murein4p4p) (periplasm) | Two linked disacharide tetrapeptide murein units (uncrosslinked, middle of chain) => 2 N-Acetyl-D-glucosamine(anhydrous)N-Acetylmuramyl-tetrapeptide | periplasm | - | Q344_RS0100685 or Q344_RS0100750 or WP_028286974.1 or Q344_RS0117285 or WP_036538129.1 or Q344_RS23800 or WP_084178471.1 | -
Murein L,D-endopeptidase (murein3px3p) (periplasm) | H2O + Two disacharide linked murein units, tripeptide crosslinked tripeptide (A2pm->A2pm) (middle of chain) => Two linked disacharide tripeptide murein units (uncrosslinked, middle of chain) | periplasm | - | Q344_RS0122010 or Q344_RS0112975 or Q344_RS0112980 or Q344_RS0115175 or Q344_RS0118495 or Q344_RS0108325 | -
Murein lytic transglycosylase (murein3p3p) (periplasm) | Two linked disacharide tripeptide murein units (uncrosslinked, middle of chain) => 2 N-Acetyl-D-glucosamine(anhydrous)N-Acetylmuramyl-tripeptide | periplasm | - | Q344_RS0100685 or Q344_RS0100750 or WP_028286974.1 or Q344_RS0117285 or WP_036538129.1 or Q344_RS23800 or WP_084178471.1 | -
N-Acetyl-D-glucosamine(anhydrous)N-Acetylmuramyl-tripeptide amidase (periplasm) | N-Acetyl-D-glucosamine(anhydrous)N-Acetylmuramyl-tripeptide + H2O => L-alanine-D-glutamate-meso-2,6-diaminoheptanedioate + N-Acetyl-D-glucosamine(anhydrous)N-Acetylmuramic acid | periplasm | - | Q344_RS0116460 | -
Murein L,D-endopeptidase (murein5px3p) (periplasm) | H2O + Two disacharide linked murein units, pentapeptide corsslinked tripeptide (A2pm->A2pm) (middle of chain) => Two linked disacharide pentapeptide and tripeptide murein units (uncrosslinked, middle of chain) | periplasm | - | Q344_RS0122010 or Q344_RS0112975 or Q344_RS0112980 or Q344_RS0115175 or Q344_RS0118495 or Q344_RS0108325 | -
Murein lytic transglycosylase (murein4p3p) (periplasm) | Two linked disacharide tetrapeptide and tripeptide murein units (uncrosslinked, middle of chain) => N-Acetyl-D-glucosamine(anhydrous)N-Acetylmuramyl-tripeptide + N-Acetyl-D-glucosamine(anhydrous)N-Acetylmuramyl-tetrapeptide | periplasm | - | Q344_RS0100685 or Q344_RS0100750 or WP_028286974.1 or Q344_RS0117285 or WP_036538129.1 or Q344_RS23800 or WP_084178471.1 | -

Genes: Q344_RS0104255, Q344_RS0105020, Q344_RS0111480, Q344_RS0111560, Q344_RS0115020, Q344_RS0105025, Q344_RS0116460, dgcA, mepA, WP_036539929.1, Q344_RS0122010, Q344_RS0112975, Q344_RS0112980, Q344_RS0115175, Q344_RS0118495, Q344_RS0108325, Q344_RS0100685, Q344_RS0100750, WP_028286974.1, Q344_RS0117285, WP_036538129.1, Q344_RS23800, WP_084178471.1